MapMan bin: Protein modification > hydroxylation > prolyl hydroxylase
Species: Punica granatum
Database: MapMan bin assignment (PLAZA 5.0)
Identifier: 18.9.1
Parent bin: Protein modification > hydroxylation

Genes assigned to this bin (11):
- PGR083G2317
- PGR031G3525
- PGR102G0521
- PGR083G1069
- PGR004G2096
- PGR042G2526
- PGR102G1880
- PGR142G0729
- PGR083G1521
- PGR142G2982
- PGR004G1011
